Organism: Oryza alta
Source: MapMan bin assignment (PLAZA 5.0)

Genes assigned to this bin (8):
GWHGAZTO002487, GWHGAZTO032826, GWHGAZTO040301, GWHGAZTO041148, GWHGAZTO054238, GWHGAZTO054910, GWHGAZTO081300, GWHGAZTO081865

MapMan bin: Protein translocation > nucleus > nucleocytoplasmic transport > cargo receptor activities > import karyopherin (IMPA)
Identifier: 23.5.1.2.1
Parent bin: Protein translocation > nucleus > nucleocytoplasmic transport > cargo receptor activities
